NAD(+) biosynthesis in Nothoprocta ornata

Class: Cofactor biosynthesis. Proteins placed by automatic annotation (unreviewed entries).

Sub-pathway: nicotinamide D-ribonucleotide from 5-phospho-alpha-D-ribose 1-diphosphate and nicotinamide
Step 1 of 1: nicotinamide phosphoribosyltransferase (EC 2.4.2.12). Genes: Nampt (NOTORN_R10970, A0A7K7AUY7)
  beta-nicotinamide D-ribonucleotide + diphosphate = 5-phospho-alpha-D-ribose 1-diphosphate + nicotinamide + H(+) [RHEA:16149]

Sub-pathway: nicotinate D-ribonucleotide from nicotinate
Step 1 of 1: nicotinate phosphoribosyltransferase (EC 6.3.4.21). Genes: Naprt (NOTORN_R07946, A0A7K7AR63)
  5-phospho-alpha-D-ribose 1-diphosphate + nicotinate + ATP + H2O = nicotinate beta-D-ribonucleotide + ADP + phosphate + diphosphate [RHEA:36163]

Sub-pathway: deamido-NAD(+) from nicotinate D-ribonucleotide
Step 1 of 1: nicotinate-nucleotide adenylyltransferase (EC 2.7.7.18); nicotinamide-nucleotide adenylyltransferase (EC 2.7.7.1). Genes: Nmnat3 (NOTORN_R11903, A0A7K7AJH9), Nmnat1 (NOTORN_R06196, A0A7K7AWU0)
  nicotinate beta-D-ribonucleotide + ATP + H(+) = deamido-NAD(+) + diphosphate [RHEA:22860]
  beta-nicotinamide D-ribonucleotide + ATP + H(+) = diphosphate + NAD(+) [RHEA:21360]

Not placed at a step:
Other members. Genes: Nadsyn1 (NOTORN_R06485, A0A7K7AN76)
